Regulon: 479835 targets
Species: Arabidopsis lyrata
Database: PlantRegMap
Method: promoter scan with the factor's binding motif, no further support

Genes with the motif in their promoter (722):
937169, 494010, 489353, 482955, 933390, 315311, 951497, 944495, 937828, 477563, 930030, 944295, 311334, 927253, 472739, 928882, 918566, 349540, 324178, 492649, 919881, 940697, 916746, 948913, 481098,
324508, 475894, 892707, 485844, 472929, 486322, 947731, 488471, 333194, 928781, 931437, 915755, 947314, 933473, 356188, 941522, 495365, 471366, 945343, 475318, 486344, 487948, 929316, 936005, 496428,
931590, 470378, 923350, 347288, 471477, 346730, 491063, 891750, 889689, 334085, 889766, 899715, 487100, 482243, 939686, 925196, 487518, 928195, 946604, 934323, 933638, 491157, 491533, 323006, 936326,
333410, 910864, 891509, 905601, 920276, 944017, 890983, 901070, 936881, 480056, 495875, 495538, 925046, 902523, 315745, 472998, 479256, 478539, 946201, 927040, 930711, 911175, 314242, 490289, 922353,
926344, 491042, 952630, 478447, 348323, 483852, 915254, 920957, 494969, 929391, 942573, 470323, 486423, 928580, 478689, 476624, 908471, 949776, 925757, 475526, 941924, 931488, 480851, 950092, 919769,
896412, 473294, 483168, 481882, 949648, 494418, 951117, 936485, 483142, 920894, 346509, 919392, 928883, 920571, 359415, 923799, 929459, 943240, 944897, 480492, 323531, 479923, 925997, 946817, 486551,
484026, 346015, 943829, 336171, 950332, 490690, 485538, 930029, 484491, 476912, 905920, 932271, 486776, 490419, 888084, 923881, 943982, 490446, 939868, 934354, 489169, 473143, 483960, 486617, 928947,
481719, 312525, 491727, 482330, 907436, 347008, 937931, 483602, 907223, 476631, 940126, 470494, 931241, 475296, 927821, 937551, 940680, 945462, 482777, 948060, 925982, 473739, 340623, 482128, 929395,
938099, 487274, 488445, 932992, 922438, 477490, 476801, 477491, 473141, 938873, 930410, 490836, 497343, 493480, 896891, 929715, 939735, 940007, 474170, 484188, 338501, 946602, 920054, 951580, 492040,
930733, 930310, 497055, 911021, 897358, 482419, 925173, 320603, 490334, 481921, 918162, 944785, 896947, 475091, 929856, 934020, 919226, 484377, 892784, 338322, 497545, 337151, 931486, 921160, 496947,
485080, 942694, 939919, 925890, 475964, 923937, 950583, 472976, 925690, 474512, 934224, 473229, 951850, 931085, 930808, 937802, 931965, 355323, 939262, 921816, 931939, 312599, 472513, 482845, 311699,
472050, 928172, 474585, 313543, 356293, 949072, 945574, 908534, 914873, 493750, 925020, 891116, 472129, 893764, 476523, 888739, 472380, 478371, 323329, 345506, 485693, 942690, 926073, 482825, 321769,
476315, 475251, 948246, 473695, 892121, 485319, 495654, 908853, 929436, 486542, 485410, 485452, 907771, 316527, 904577, 928954, 922987, 933273, 930630, 472900, 940741, 492693, 894058, 920240, 915740,
472463, 479336, 488410, 487791, 938376, 906315, 358858, 472806, 493156, 492692, 316796, 327008, 473620, 917063, 890843, 907619, 472745, 888235, 479595, 478205, 919830, 473387, 330471, 495630, 944179,
495325, 334366, 476826, 487608, 473051, 943168, 918617, 945676, 940017, 891992, 899237, 485083, 901651, 353016, 932058, 471905, 887977, 480833, 490032, 916257, 904952, 490426, 484067, 892739, 938068,
486390, 484770, 491720, 480729, 489375, 483991, 317700, 476614, 896233, 899926, 932903, 495066, 486660, 488790, 470379, 923604, 906088, 906871, 488618, 488311, 477757, 901715, 909243, 950559, 324953,
477409, 931168, 937630, 939890, 352245, 901662, 485935, 952166, 931303, 342502, 483401, 490882, 912622, 338204, 934425, 895812, 887421, 895371, 350922, 480832, 489959, 948498, 895302, 475937, 352314,
937757, 473765, 480677, 473074, 338628, 492192, 336963, 896244, 476914, 942378, 487185, 488722, 487080, 924866, 485304, 893903, 941911, 494329, 922071, 925744, 914444, 477696, 949350, 946367, 326514,
482998, 890791, 473382, 922673, 948554, 943546, 479575, 474440, 488495, 483062, 475358, 476006, 894781, 492486, 339633, 482512, 929248, 942261, 496329, 478384, 315481, 353102, 313993, 944216, 939618,
936070, 941620, 496551, 936051, 492485, 492264, 495580, 492521, 323073, 487170, 919333, 484483, 474173, 494559, 951679, 903082, 312926, 485431, 483751, 939103, 952125, 944646, 914646, 915365, 477367,
913831, 315295, 887678, 936036, 889514, 337771, 952200, 938158, 931966, 912893, 490663, 932434, 493891, 933559, 921244, 925674, 474395, 939090, 316857, 312925, 928331, 492259, 947764, 473983, 335127,
497408, 475007, 947313, 473932, 478449, 495433, 473956, 934911, 914129, 470669, 896231, 486578, 925751, 486132, 477407, 482103, 898127, 940242, 477029, 482403, 495968, 931589, 491623, 485169, 476572,
949891, 495111, 493014, 483869, 939415, 902514, 944073, 489151, 899618, 944074, 931485, 485071, 476620, 495289, 897291, 473075, 936534, 349486, 947825, 900057, 907480, 908145, 921531, 922313, 494623,
939882, 335563, 316194, 477983, 480016, 475312, 324794, 887362, 935298, 914712, 941621, 895873, 952093, 918030, 483540, 482101, 470092, 471492, 496102, 947621, 943724, 897059, 470264, 480606, 951254,
922778, 931296, 934162, 478960, 489736, 940349, 889986, 345328, 484068, 888531, 943750, 928171, 314163, 358942, 471447, 476793, 494218, 492966, 922988, 935149, 475731, 923267, 484153, 485082, 929390,
947634, 489158, 945049, 315086, 939414, 496763, 492635, 483236, 488502, 914352, 916260, 934637, 952447, 925268, 895283, 496548, 932812, 470850, 952201, 919812, 324693, 476550, 934955, 944125, 495163,
922793, 486363, 312077, 889734, 915377, 940484, 471861, 486577, 929581, 942300, 937958, 940770, 336757, 492382, 311954, 487601, 941132, 926663, 356189, 338526, 472189, 477201, 343136, 345509, 888921,
902501, 356437, 949647, 349378, 485557, 329112, 474385, 483982, 913404, 476647, 937127, 478581, 470286, 929406, 317922, 482561, 916050, 475268, 944926, 931278, 486840, 480236, 487361, 494297, 483223,
938046, 897399, 477472, 891277, 948849, 946414, 476035, 482670, 921906, 490157, 938656, 949873, 933654, 481804, 350029, 323529, 947909, 488464, 489563, 348240, 909682, 489762
